Terpenoid backbone biosynthesis - Telluria mixta
KEGG pathway tmj00900
Organism: Telluria mixta (Prokaryotes > Bacteria > Betaproteobacteria > Telluria)
Derived from the reference map by orthology, which does not show that the pathway is active here.
Class: Metabolism > Metabolism of terpenoids and polyketides

Terpenoids, also known as isoprenoids, are a large class of natural products consisting of isoprene (C5) units. There are two biosynthetic pathways, the mevalonate pathway and the non-mevalonate pathway or the MEP/DOXP pathway, for the terpenoid building blocks: isopentenyl diphosphate (IPP) and dimethylallyl diphosphate (DMAPP). The action of prenyltransferases then generates higher-order building blocks: geranyl diphosphate (GPP), farsenyl diphosphate (FPP), and geranylgeranyl diphosphate (GGPP), which are the precursors of monoterpenoids (C10), sesquiterpenoids (C15), and diterpenoids (C20), respectively. Condensation of these building blocks gives rise to the precursors of sterols (C30) and carotenoids (C40). The MEP/DOXP pathway is absent in higher animals and fungi, but in green plants the MEP/DOXP and mevalonate pathways co-exist in separate cellular compartments. The MEP/DOXP pathway, operating in the plastids, is responsible for the formation of essential oil monoterpenes and linalyl acetate, some sesquiterpenes, diterpenes, and carotenoids and phytol. The mevalonate pathway, operating in the cytosol, gives rise to triterpenes, sterols, and most sesquiterpenes.

C5 isoprenoid biosynthesis, non-mevalonate pathway (module M00096, partly present)
(1) D-Glyceraldehyde 3-phosphate + Pyruvate <=> 1-Deoxy-D-xylulose 5-phosphate. Pyruvate + D-Glyceraldehyde 3-phosphate <=> 1-Deoxy-D-xylulose 5-phosphate + CO2 (R05636, EC 2.2.1.7). Catalysed by 1-deoxy-D-xylulose-5-phosphate synthase: dxs (P0M04_04105), dxs (P0M04_22830).
(2) 1-Deoxy-D-xylulose 5-phosphate => 2-C-Methyl-D-erythritol 4-phosphate. 2-C-Methyl-D-erythritol 4-phosphate + NADP+ <=> 1-Deoxy-D-xylulose 5-phosphate + NADPH + H+ (R05688, EC 1.1.1.267). Catalysed by 1-deoxy-D-xylulose-5-phosphate reductoisomerase: ispC (P0M04_21775).
(3) 2-C-Methyl-D-erythritol 4-phosphate => 4-(Cytidine 5'-diphospho)-2-C-methyl-D-erythritol. 2-C-Methyl-D-erythritol 4-phosphate + CTP <=> 4-(Cytidine 5'-diphospho)-2-C-methyl-D-erythritol + Diphosphate (R05633, EC 2.7.7.60). Catalysed by 2-C-methyl-D-erythritol 4-phosphate cytidylyltransferase: ispD (P0M04_18210).
(4) 4-(Cytidine 5'-diphospho)-2-C-methyl-D-erythritol => 2-Phospho-4-(cytidine 5'-diphospho)-2-C-methyl-D-erythritol. 4-(Cytidine 5'-diphospho)-2-C-methyl-D-erythritol + ATP <=> 2-Phospho-4-(cytidine 5'-diphospho)-2-C-methyl-D-erythritol + ADP (R05634, EC 2.7.1.148). Catalysed by 4-diphosphocytidyl-2-C-methyl-D-erythritol kinase: ispE (P0M04_06840).
(5) 2-Phospho-4-(cytidine 5'-diphospho)-2-C-methyl-D-erythritol => 2-C-Methyl-D-erythritol 2,4-cyclodiphosphate. 2-Phospho-4-(cytidine 5'-diphospho)-2-C-methyl-D-erythritol <=> 2-C-Methyl-D-erythritol 2,4-cyclodiphosphate + CMP (R05637, EC 4.6.1.12). Catalysed by 2-C-methyl-D-erythritol 2,4-cyclodiphosphate synthase: ispF (P0M04_18215).
(6) 2-C-Methyl-D-erythritol 2,4-cyclodiphosphate => 1-Hydroxy-2-methyl-2-butenyl 4-diphosphate. 2-C-Methyl-D-erythritol 2,4-cyclodiphosphate + 2 Reduced ferredoxin <=> 1-Hydroxy-2-methyl-2-butenyl 4-diphosphate + H2O + 2 Oxidized ferredoxin (R08689, EC 1.17.7.1). Catalysed by (E)-4-hydroxy-3-methylbut-2-enyl-diphosphate synthase: ispG (P0M04_17510). Alternatively: 1-Hydroxy-2-methyl-2-butenyl 4-diphosphate + H2O + Oxidized flavodoxin <=> 2-C-Methyl-D-erythritol 2,4-cyclodiphosphate + Reduced flavodoxin (R10859, EC 1.17.7.3). Catalysed by (E)-4-hydroxy-3-methylbut-2-enyl-diphosphate synthase: ispG.
(7) 1-Hydroxy-2-methyl-2-butenyl 4-diphosphate => Isopentenyl diphosphate. 1-Hydroxy-2-methyl-2-butenyl 4-diphosphate + 2 Reduced ferredoxin + 2 H+ <=> Isopentenyl diphosphate + 2 Oxidized ferredoxin + H2O (R05884, EC 1.17.7.4). Catalysed by 4-hydroxy-3-methylbut-2-en-1-yl diphosphate reductase: ispH (P0M04_14730), ispH (P0M04_22890).
(8) Isopentenyl diphosphate <=> Dimethylallyl diphosphate. Reaction R01123. No gene is listed for this step.

C10-C20 isoprenoid biosynthesis, bacteria (module M00364, partly present)
(1) Dimethylallyl diphosphate + Isopentenyl diphosphate => Geranyl diphosphate. Dimethylallyl diphosphate + Isopentenyl diphosphate <=> Diphosphate + Geranyl diphosphate (R01658, EC 2.5.1.1). Catalysed by farnesyl diphosphate synthase: P0M04_04110, P0M04_04480.
(2) Geranyl diphosphate + Isopentenyl diphosphate => trans,trans-Farnesyl diphosphate. Geranyl diphosphate + Isopentenyl diphosphate <=> Diphosphate + trans,trans-Farnesyl diphosphate (R02003, EC 2.5.1.10). Catalysed by farnesyl diphosphate synthase: P0M04_04110, P0M04_04480.
(3) trans,trans-Farnesyl diphosphate + Isopentenyl diphosphate => Geranylgeranyl diphosphate. Reaction R02061. No gene is listed for this step.

Further reactions
* Acetyl-CoA <=> Acetoacetyl-CoA. 2 Acetyl-CoA <=> CoA + Acetoacetyl-CoA (R00238, EC 2.3.1.9). Catalysed by acetyl-CoA C-acetyltransferase: P0M04_08520, P0M04_09660, P0M04_09695, P0M04_22200.
* trans-Anhydromevalonate 5-phosphate => Isopentenyl phosphate. trans-Anhydromevalonate 5-phosphate <=> Isopentenyl phosphate + CO2 (R12895, EC 4.1.1.126). Catalysed by flavin prenyltransferase: P0M04_09730.
* 1-Hydroxy-2-methyl-2-butenyl 4-diphosphate => Dimethylallyl diphosphate. Dimethylallyl diphosphate + 2 Oxidized ferredoxin + H2O <=> 1-Hydroxy-2-methyl-2-butenyl 4-diphosphate + 2 Reduced ferredoxin + 2 H+ (R08210, EC 1.17.7.4). Catalysed by 4-hydroxy-3-methylbut-2-en-1-yl diphosphate reductase: ispH.
* trans,trans-Farnesyl diphosphate => di-trans,poly-cis-Undecaprenyl diphosphate. trans,trans-Farnesyl diphosphate + 8 Isopentenyl diphosphate <=> di-trans,poly-cis-Undecaprenyl diphosphate + 8 Diphosphate (R06447, EC 2.5.1.31). Catalysed by undecaprenyl diphosphate synthase: uppS (P0M04_21765).
* trans,trans-Farnesyl diphosphate => all-trans-Octaprenyl diphosphate. trans,trans-Farnesyl diphosphate + 5 Isopentenyl diphosphate <=> all-trans-Octaprenyl diphosphate + 5 Diphosphate (R09248, EC 2.5.1.90). Catalysed by octaprenyl-diphosphate synthase: ispB (P0M04_02750).
* S-Farnesyl protein => Protein C-terminal S-farnesyl-L-cysteine. S-Farnesyl protein + H2O <=> Protein C-terminal S-farnesyl-L-cysteine + Peptide (R09845, EC 3.4.24.84). Catalysed by STE24 endopeptidase: P0M04_32690.
